A KEGG organism pathway
Organism: Methylorubrum sp. GM97 (Prokaryotes > Bacteria > Alphaproteobacteria > Methylorubrum)
Genes are placed on KEGG's reference pathway by orthology. The organism may not use every step.
Only part of this genome's gene assignments is listed here.

[Reactions]
L-Alanine <=> D-Alanine (R00401, EC 5.1.1.1). Catalysed by alanine racemase: alr_1 (MSPGM_39310).
D-Glutamine => D-Glutamate. D-Glutamine + H2O <=> D-Glutamate + Ammonia (R01579, EC 3.5.1.2). Catalysed by phosphoribosylformylglycinamidine synthase subunit PurQ / glutaminase: purQ (MSPGM_04940).
D-Glutamate => UDP-N-acetylmuramoyl-L-alanyl-D-glutamate. ATP + UDP-N-acetylmuramoyl-L-alanine + D-Glutamate <=> ADP + Orthophosphate + UDP-N-acetylmuramoyl-L-alanyl-D-glutamate (R02783, EC 6.3.2.9). Catalysed by UDP-N-acetylmuramoylalanine--D-glutamate ligase: murD (MSPGM_47580).
L-Glutamate <=> D-Glutamate (R00260, EC 5.1.1.3). Catalysed by glutamate racemase: murI (MSPGM_31780).
LL-2,6-Diaminoheptanedioate <=> meso-2,6-Diaminoheptanedioate (R02735, EC 5.1.1.7). Catalysed by diaminopimelate epimerase: dapF (MSPGM_26750).
meso-2,6-Diaminoheptanedioate => L-Lysine. meso-2,6-Diaminoheptanedioate <=> L-Lysine + CO2 (R00451, EC 4.1.1.20). Catalysed by diaminopimelate decarboxylase: lysA_1 (MSPGM_18250), lysA_2 (MSPGM_33950).

This pathway is D-Amino acid metabolism - Methylorubrum sp. GM97.
KEGG pathway metq00470
Class: Metabolism > Metabolism of other amino acids
